Organism: Penicillium antarcticum. Proteins placed by automatic annotation (unreviewed entries).

Sub-pathway: L-leucine from 3-methyl-2-oxobutanoate
Step 2 of 4: 3-isopropylmalate dehydratase (EC 4.2.1.33). Genes: PENANT_c051G00799 (A0A1V6PR29)
  (2R,3S)-3-isopropylmalate = (2S)-2-isopropylmalate [RHEA:32287]
Step 3 of 4: 3-isopropylmalate dehydrogenase (EC 1.1.1.85). Genes: PENANT_c053G08232 (A0A1V6PQV6), PENANT_c011G09637 (A0A1V6Q722)
  (2R,3S)-3-isopropylmalate + NAD(+) = 4-methyl-2-oxopentanoate + CO2 + NADH [RHEA:32271]

Pathway: L-leucine biosynthesis (amino-acid biosynthesis) in Penicillium antarcticum.
